Thiamine diphosphate biosynthesis in Nitratifractor salsuginis DSM 16511

Class: Cofactor biosynthesis. Proteins placed by automatic annotation (unreviewed entries).

Sub-pathway: thiamine diphosphate from thiamine phosphate
Step 1 of 1: thiamine-phosphate kinase (EC 2.7.4.16). Genes: thiL (Nitsa_1077, E6WXS6)
  thiamine phosphate + ATP = thiamine diphosphate + ADP [RHEA:15913]

Not placed at a step:
Member: phosphomethylpyrimidine synthase (EC 4.1.99.17). Genes: thiC (Nitsa_1664, E6X0Y0)
  5-amino-1-(5-phospho-beta-D-ribosyl)imidazole + S-adenosyl-L-methionine = 4-amino-2-methyl-5-(phosphooxymethyl)pyrimidine + CO + 5'-deoxyadenosine + formate + L-methionine + 3 H(+) [RHEA:24840]
Member: thiazole synthase (EC 2.8.1.10). Genes: thiG (Nitsa_0247, E6WZ69)
  [ThiS sulfur-carrier protein]-C-terminal-Gly-aminoethanethioate + 2-iminoacetate + 1-deoxy-D-xylulose 5-phosphate = [ThiS sulfur-carrier protein]-C-terminal Gly-Gly + 2-[(2R,5Z)-2-carboxy-4-methylthiazol-5(2H)-ylidene]ethyl phosphate + 2 H2O + H(+) [RHEA:26297]
